Organism: Flavobacterium tibetense. Proteins placed by automatic annotation (unreviewed entries).

Sub-pathway: thiamine diphosphate from thiamine phosphate
Step 1 of 1: thiamine-phosphate kinase (EC 2.7.4.16). Genes: thiL (DPN68_04665, A0A365P3D6)
  thiamine phosphate + ATP = thiamine diphosphate + ADP [RHEA:15913]

Pathway: thiamine diphosphate biosynthesis (cofactor biosynthesis) in Flavobacterium tibetense.
